Tetrahydrofolate interconversion in Desulfosporosinus meridiei DSM 13257

Class: One-carbon metabolism. Proteins placed by automatic annotation (unreviewed entries).

Member: glycine hydroxymethyltransferase (EC 2.1.2.1). Genes: glyA (Desmer_4568, J7IX34)
  (6R)-5,10-methylene-5,6,7,8-tetrahydrofolate + glycine + H2O = (6S)-5,6,7,8-tetrahydrofolate + L-serine [RHEA:15481]
Member: methylenetetrahydrofolate reductase (NADH) (EC 1.5.1.54); methylenetetrahydrofolate reductase [NAD(P)H] (EC 1.5.1.20). Genes: Desmer_1623 (J7IPP5)
  (6S)-5-methyl-5,6,7,8-tetrahydrofolate + NAD(+) = (6R)-5,10-methylene-5,6,7,8-tetrahydrofolate + NADH + H(+) [RHEA:19821]
Member: formate--tetrahydrofolate ligase (EC 6.3.4.3). Genes: fhs (Desmer_0073, J7IU06), fhs (Desmer_3484, J7IUE6)
  (6S)-5,6,7,8-tetrahydrofolate + formate + ATP = (6R)-10-formyltetrahydrofolate + ADP + phosphate [RHEA:20221]
Member: methenyltetrahydrofolate cyclohydrolase (EC 3.5.4.9); methylenetetrahydrofolate dehydrogenase (NADP(+)) (EC 1.5.1.5). Genes: folD (Desmer_1029, J7IVB2)
  (6R)-5,10-methenyltetrahydrofolate + H2O = (6R)-10-formyltetrahydrofolate + H(+) [RHEA:23700]
  (6R)-5,10-methylene-5,6,7,8-tetrahydrofolate + NADP(+) = (6R)-5,10-methenyltetrahydrofolate + NADPH [RHEA:22812]
